Inositol phosphate metabolism - Mycetomoellerius zeteki
KEGG pathway mzt00562
Organism: Mycetomoellerius zeteki (Eukaryotes > Animals > Insects > Hymenoptera)
The steps and any description are KEGG's general ones. This genome's genes are matched to them by orthology.
Only part of this genome's gene assignments is listed here.
Class: Metabolism > Carbohydrate metabolism

Inositol phosphate metabolism, PI=> PIP2 => Ins(1,4,5)P3 => Ins(1,3,4,5)P4 (module M00130, complete in this genome)
(1) 1-Phosphatidyl-D-myo-inositol => 1-Phosphatidyl-1D-myo-inositol 4-phosphate. ATP + 1-Phosphatidyl-D-myo-inositol <=> ADP + 1-Phosphatidyl-1D-myo-inositol 4-phosphate (R03361, EC 2.7.1.67). Catalysed by phosphatidylinositol 4-kinase A: Pi4KIIIalpha (108721014); phosphatidylinositol 4-kinase type 2: Pi4KIIalpha (108730998); phosphatidylinositol 4-kinase B: fwd (108730794).
(2) 1-Phosphatidyl-1D-myo-inositol 4-phosphate => 1-Phosphatidyl-D-myo-inositol 4,5-bisphosphate. ATP + 1-Phosphatidyl-1D-myo-inositol 4-phosphate <=> ADP + 1-Phosphatidyl-D-myo-inositol 4,5-bisphosphate (R03469, EC 2.7.1.68). Catalysed by 1-phosphatidylinositol-4-phosphate 5-kinase: PIP5K59B (108723309).
(3) 1-Phosphatidyl-D-myo-inositol 4,5-bisphosphate => D-myo-Inositol 1,4,5-trisphosphate. 1-Phosphatidyl-D-myo-inositol 4,5-bisphosphate + H2O <=> D-myo-Inositol 1,4,5-trisphosphate + 1,2-Diacyl-sn-glycerol (R03435, EC 3.1.4.11). Catalysed by phosphatidylinositol phospholipase C, gamma-1: sl (108721779); phosphatidylinositol phospholipase C, beta: 108722318; phosphatidylinositol phospholipase C, epsilon: 108730787.
(4) D-myo-Inositol 1,4,5-trisphosphate => 1D-myo-Inositol 1,3,4,5-tetrakisphosphate. ATP + D-myo-Inositol 1,4,5-trisphosphate <=> ADP + 1D-myo-Inositol 1,3,4,5-tetrakisphosphate (R03433, EC 2.7.1.127). Catalysed by 1D-myo-inositol-triphosphate 3-kinase: IP3K1 (108729925).

Inositol phosphate metabolism, Ins(1,3,4)P3 => phytate (module M00132, complete in this genome)
(1) 1D-myo-Inositol 1,3,4-trisphosphate => 1D-myo-Inositol 1,3,4,6-tetrakisphosphate. ATP + 1D-myo-Inositol 1,3,4-trisphosphate <=> ADP + 1D-myo-Inositol 1,3,4,6-tetrakisphosphate (R03429, EC 2.7.1.159). Catalysed by inositol-1,3,4-trisphosphate 5/6-kinase / inositol-tetrakisphosphate 1-kinase: 108724144.
(2) 1D-myo-Inositol 1,3,4,6-tetrakisphosphate => 1D-myo-Inositol 1,3,4,5,6-pentakisphosphate. ATP + 1D-myo-Inositol 1,3,4,6-tetrakisphosphate <=> ADP + 1D-myo-Inositol 1,3,4,5,6-pentakisphosphate (R03478, EC 2.7.1.140). Catalysed by inositol-polyphosphate multikinase: 108723135.
(3) 1D-myo-Inositol 1,3,4,5,6-pentakisphosphate => Phytic acid. Phytic acid + ADP <=> 1D-myo-Inositol 1,3,4,5,6-pentakisphosphate + ATP (R05202, EC 2.7.1.158). Catalysed by inositol-pentakisphosphate 2-kinase: Ipk1 (108728585).

Inositol phosphate metabolism, Ins(1,3,4,5)P4 => Ins(1,3,4)P3 => myo-inositol (module M00131, partly present)
(1) 1D-myo-Inositol 1,3,4,5-tetrakisphosphate => 1D-myo-Inositol 1,3,4-trisphosphate. 1D-myo-Inositol 1,3,4,5-tetrakisphosphate + H2O <=> 1D-myo-Inositol 1,3,4-trisphosphate + Orthophosphate (R03430, EC 3.1.3.56). Catalysed by inositol polyphosphate 5-phosphatase INPP5A: 5PtaseI (108727374); inositol polyphosphate 5-phosphatase INPP5J/K: 108720834.
(2) 1D-myo-Inositol 1,3,4-trisphosphate => D-myo-Inositol 3,4-bisphosphate. 1D-myo-Inositol 1,3,4-trisphosphate + H2O <=> D-myo-Inositol 3,4-bisphosphate + Orthophosphate (R03427, EC 3.1.3.57). Catalysed by inositol polyphosphate 1-phosphatase: Ipp (108725727).
(3) D-myo-Inositol 3,4-bisphosphate => 1D-myo-Inositol 3-phosphate. Reaction R04372.
(4) 1D-myo-Inositol 3-phosphate => myo-Inositol. Reaction R01187.

Further reactions
* 1-Phosphatidyl-D-myo-inositol => Inositol 1-phosphate. 1-Phosphatidyl-D-myo-inositol + H2O <=> Inositol 1-phosphate + 1,2-Diacyl-sn-glycerol (R03332, EC 3.1.4.11). Catalysed by phosphatidylinositol phospholipase C, gamma-1: sl; phosphatidylinositol phospholipase C, beta: 108722318; phosphatidylinositol phospholipase C, epsilon: 108730787.
* myo-Inositol <=> 2,4,6/3,5-Pentahydroxycyclohexanone. myo-Inositol + NAD+ <=> 2,4,6/3,5-Pentahydroxycyclohexanone + NADH + H+ (R01183, EC 1.1.1.18). Catalysed by myo-inositol 2-dehydrogenase / D-chiro-inositol 1-dehydrogenase: 108727065.
* 3-Oxopropanoate => Acetyl-CoA. 3-Oxopropanoate + CoA + NAD+ <=> Acetyl-CoA + CO2 + NADH + H+ (R00705, EC 1.2.1.18, 1.2.1.27). Catalysed by malonate-semialdehyde dehydrogenase (acetylating) / methylmalonate-semialdehyde dehydrogenase: 108731205.
* 3-Oxopropanoate => Acetyl-CoA. 3-Oxopropanoate + CoA + NADP+ <=> Acetyl-CoA + CO2 + NADPH + H+ (R00706, EC 1.2.1.18). Catalysed by malonate-semialdehyde dehydrogenase (acetylating) / methylmalonate-semialdehyde dehydrogenase: 108731205.
* Glycerone phosphate => D-Glyceraldehyde 3-phosphate. D-Glyceraldehyde 3-phosphate <=> Glycerone phosphate (R01015, EC 5.3.1.1). Catalysed by triosephosphate isomerase (TIM): Tpi (108730694).
* myo-Inositol => D-Glucuronate. myo-Inositol + Oxygen <=> D-Glucuronate + H2O (R01184, EC 1.13.99.1). Catalysed by inositol oxygenase: Miox (108727166).
* myo-Inositol => 1-Phosphatidyl-D-myo-inositol. CDP-diacylglycerol + myo-Inositol <=> CMP + 1-Phosphatidyl-D-myo-inositol (R01802, EC 2.7.8.11). Catalysed by CDP-diacylglycerol--inositol 3-phosphatidyltransferase: Pis (108724834).
* 1-Phosphatidyl-D-myo-inositol => 1-Phosphatidyl-1D-myo-inositol 3-phosphate. ATP + 1-Phosphatidyl-D-myo-inositol <=> ADP + 1-Phosphatidyl-1D-myo-inositol 3-phosphate (R03362, EC 2.7.1.137, 2.7.1.154). Catalysed by phosphatidylinositol 3-kinase: Pi3K59F (108726640); phosphatidylinositol-4-phosphate 3-kinase: Pi3K68D (108728997).
* 1-Phosphatidyl-1D-myo-inositol 3-phosphate => 1-Phosphatidyl-D-myo-inositol. 1-Phosphatidyl-1D-myo-inositol 3-phosphate + H2O <=> 1-Phosphatidyl-D-myo-inositol + Orthophosphate (R03363, EC 3.1.3.67). Catalysed by phosphatidylinositol-3,4,5-trisphosphate 3-phosphatase and dual-specificity protein phosphatase PTEN: Pten (108731921).
* Phosphatidylinositol-3,4,5-trisphosphate => 1-Phosphatidyl-D-myo-inositol 4,5-bisphosphate. Phosphatidylinositol-3,4,5-trisphosphate + H2O <=> 1-Phosphatidyl-D-myo-inositol 4,5-bisphosphate + Orthophosphate (R04513, EC 3.1.3.67). Catalysed by phosphatidylinositol-3,4,5-trisphosphate 3-phosphatase and dual-specificity protein phosphatase PTEN: Pten.
* 1-Phosphatidyl-D-myo-inositol 4,5-bisphosphate => 1-Phosphatidyl-1D-myo-inositol 4-phosphate. 1-Phosphatidyl-D-myo-inositol 4,5-bisphosphate + H2O <=> 1-Phosphatidyl-1D-myo-inositol 4-phosphate + Orthophosphate (R04404, EC 3.1.3.36). Catalysed by inositol polyphosphate 5-phosphatase INPP5B/F: Ocrl (108720470); inositol polyphosphate 5-phosphatase INPP5E: INPP5E (108727257); synaptojanin: Synj (108723335).
* 1-Phosphatidyl-1D-myo-inositol 4-phosphate => 1-Phosphatidyl-1D-myo-inositol 3,4-bisphosphate. ATP + 1-Phosphatidyl-1D-myo-inositol 4-phosphate <=> ADP + 1-Phosphatidyl-1D-myo-inositol 3,4-bisphosphate (R05795, EC 2.7.1.154). Catalysed by phosphatidylinositol-4-phosphate 3-kinase: Pi3K68D.
* 1-Phosphatidyl-1D-myo-inositol 3-phosphate => 1-Phosphatidyl-1D-myo-inositol 3,5-bisphosphate. ATP + 1-Phosphatidyl-1D-myo-inositol 3-phosphate <=> ADP + 1-Phosphatidyl-1D-myo-inositol 3,5-bisphosphate (R05802, EC 2.7.1.150). Catalysed by 1-phosphatidylinositol-3-phosphate 5-kinase: fab1 (108723907).
* 1-Phosphatidyl-1D-myo-inositol 3,5-bisphosphate => 1-Phosphatidyl-1D-myo-inositol 5-phosphate. 1-Phosphatidyl-1D-myo-inositol 3,5-bisphosphate + H2O <=> 1-Phosphatidyl-1D-myo-inositol 5-phosphate + Orthophosphate (R10928, EC 3.1.3.95). Catalysed by myotubularin-related protein 1/2: mtm (108720836); myotubularin-related protein 3/4: 108721516; myotubularin-related protein 6/7/8: Mtmr6 (108730632); myotubularin-related protein 14: EDTP (108722272).
* 1-Phosphatidyl-1D-myo-inositol 5-phosphate => 1-Phosphatidyl-D-myo-inositol 4,5-bisphosphate. ATP + 1-Phosphatidyl-1D-myo-inositol 5-phosphate <=> ADP + 1-Phosphatidyl-D-myo-inositol 4,5-bisphosphate (R05803, EC 2.7.1.149). Catalysed by 1-phosphatidylinositol-5-phosphate 4-kinase: PIP4K (108731412).
* 1-Phosphatidyl-D-myo-inositol 4,5-bisphosphate => Phosphatidylinositol-3,4,5-trisphosphate. ATP + 1-Phosphatidyl-D-myo-inositol 4,5-bisphosphate <=> ADP + Phosphatidylinositol-3,4,5-trisphosphate (R04545, EC 2.7.1.153). Catalysed by phosphatidylinositol-4,5-bisphosphate 3-kinase catalytic subunit alpha/beta/delta: Pi3K92E (108731320).
* Phosphatidylinositol-3,4,5-trisphosphate => 1-Phosphatidyl-1D-myo-inositol 3,4-bisphosphate. Phosphatidylinositol-3,4,5-trisphosphate + H2O <=> 1-Phosphatidyl-1D-myo-inositol 3,4-bisphosphate + Orthophosphate (R09827, EC 3.1.3.36). Catalysed by inositol polyphosphate 5-phosphatase INPP5B/F: Ocrl; inositol polyphosphate 5-phosphatase INPP5E: INPP5E; synaptojanin: Synj.
* 1-Phosphatidyl-1D-myo-inositol 3,5-bisphosphate => 1-Phosphatidyl-1D-myo-inositol 3-phosphate. 1-Phosphatidyl-1D-myo-inositol 3,5-bisphosphate + H2O <=> 1-Phosphatidyl-1D-myo-inositol 3-phosphate + Orthophosphate (R12124, EC 3.1.3.-). Catalysed by phosphatidylinositol 3,5-bisphosphate 5-phosphatase: FIG4 (108727432).
* 1-Phosphatidyl-1D-myo-inositol 4-phosphate => 1-Phosphatidyl-D-myo-inositol. 1-Phosphatidyl-1D-myo-inositol 4-phosphate + H2O <=> 1-Phosphatidyl-D-myo-inositol + Orthophosphate (R11680, EC 3.1.3.-). Catalysed by phosphatidylinositol 4-phosphatase: Sac1 (108724086); phosphatidylinositol 4-phosphatase: sp3 (108730923).
* D-myo-Inositol 1,4,5-trisphosphate => 1D-myo-Inositol 1,4-bisphosphate. D-myo-Inositol 1,4,5-trisphosphate + H2O <=> 1D-myo-Inositol 1,4-bisphosphate + Orthophosphate (R03394, EC 3.1.3.56). Catalysed by inositol polyphosphate 5-phosphatase INPP5A: 5PtaseI; inositol polyphosphate 5-phosphatase INPP5J/K: 108720834.
* 1D-myo-Inositol 1,4-bisphosphate => myo-Inositol 4-phosphate. 1D-myo-Inositol 1,4-bisphosphate + H2O <=> myo-Inositol 4-phosphate + Orthophosphate (R03393, EC 3.1.3.57). Catalysed by inositol polyphosphate 1-phosphatase: Ipp.
* D-myo-Inositol 1,4,5-trisphosphate => 1D-myo-Inositol 1,4,5,6-tetrakisphosphate. ATP + D-myo-Inositol 1,4,5-trisphosphate <=> ADP + 1D-myo-Inositol 1,4,5,6-tetrakisphosphate (R05800, EC 2.7.1.151). Catalysed by inositol-polyphosphate multikinase: 108723135.
* 1D-myo-Inositol 1,4,5,6-tetrakisphosphate => 1D-myo-Inositol 1,3,4,5,6-pentakisphosphate. ATP + 1D-myo-Inositol 1,4,5,6-tetrakisphosphate <=> ADP + 1D-myo-Inositol 1,3,4,5,6-pentakisphosphate (R05801, EC 2.7.1.151). Catalysed by inositol-polyphosphate multikinase: 108723135.
* 1D-myo-Inositol 1,3,4-trisphosphate => 1D-myo-Inositol 1,3,4,5-tetrakisphosphate. ATP + 1D-myo-Inositol 1,3,4-trisphosphate <=> ADP + 1D-myo-Inositol 1,3,4,5-tetrakisphosphate (R03428, EC 2.7.1.159). Catalysed by inositol-1,3,4-trisphosphate 5/6-kinase / inositol-tetrakisphosphate 1-kinase: 108724144.
* Phytic acid => 1-Diphosinositol pentakisphosphate. ATP + Phytic acid <=> ADP + 1-Diphosinositol pentakisphosphate (R05799, EC 2.7.4.24). Catalysed by inositol-hexakisphosphate/diphosphoinositol-pentakisphosphate 1-kinase: l(1)G0196 (108724692).
* 5-PP-InsP5 => 1D-myo-Inositol 1,5-bis(diphosphate) 2,3,4,6-tetrakisphosphate. ATP + 5-PP-InsP5 <=> ADP + 1D-myo-Inositol 1,5-bis(diphosphate) 2,3,4,6-tetrakisphosphate (R08964, EC 2.7.4.24). Catalysed by inositol-hexakisphosphate/diphosphoinositol-pentakisphosphate 1-kinase: l(1)G0196.
* 1D-myo-Inositol 3,4,5,6-tetrakisphosphate <=> 1D-myo-Inositol 1,3,4,5,6-pentakisphosphate. ATP + 1D-myo-Inositol 3,4,5,6-tetrakisphosphate <=> ADP + 1D-myo-Inositol 1,3,4,5,6-pentakisphosphate (R03479, EC 2.7.1.134). Catalysed by inositol-1,3,4-trisphosphate 5/6-kinase / inositol-tetrakisphosphate 1-kinase: 108724144.
* D-Glucose 6-phosphate <=> 1D-myo-Inositol 3-phosphate (R07324, EC 5.5.1.4). Catalysed by myo-inositol-1-phosphate synthase: Inos (108729872).
* 1D-chiro-Inositol <=> 1-Keto-D-chiro-inositol. 1D-chiro-Inositol + NAD+ <=> 1-Keto-D-chiro-inositol + NADH + H+ (R09951, EC 1.1.1.369). Catalysed by myo-inositol 2-dehydrogenase / D-chiro-inositol 1-dehydrogenase: 108727065.

Modules complete in this genome
* Inositol phosphate metabolism, PI=> PIP2 => Ins(1,4,5)P3 => Ins(1,3,4,5)P4 (M00130)
* Inositol phosphate metabolism, Ins(1,3,4)P3 => phytate (M00132)
